TRNA-queuosine biosynthesis in Kaistella flava (ex Peng et al. 2021)

Class: tRNA modification. Proteins placed by automatic annotation (unreviewed entries).

Member: tRNA-guanosine(34) preQ1 transglycosylase (EC 2.4.2.29). Genes: tgt (Q73A0000_11720, A0A7M2Y9M8)
  7-aminomethyl-7-carbaguanine + guanosine(34) in tRNA = 7-aminomethyl-7-carbaguanosine(34) in tRNA + guanine [RHEA:24104]
Member: S-adenosylmethionine:tRNA ribosyltransferase-isomerase (EC 2.4.99.17). Genes: queA (Q73A0000_03655, A0A7M2Y851)
  7-aminomethyl-7-carbaguanosine(34) in tRNA + S-adenosyl-L-methionine = epoxyqueuosine(34) in tRNA + adenine + L-methionine + 2 H(+) [RHEA:32155]
Member: epoxyqueuosine reductase (EC 1.17.99.6). Genes: queG (Q73A0000_02490, A0A7M2Y6K2)
  epoxyqueuosine(34) in tRNA + AH2 = queuosine(34) in tRNA + A + H2O [RHEA:32159]
